Organism: Davidia involucrata
Source: MapMan bin assignment (PLAZA 5.0)

Component (1):
Dinv37251

Component MCM9 (1):
Dinv09006

MapMan bin: Cell cycle organisation > DNA replication > initiation > MCM8-9 auxiliary complex
Identifier: 13.2.2.2
Parent bin: Cell cycle organisation > DNA replication > initiation
Child terms with annotated genes: Cell cycle organisation > DNA replication > initiation > MCM8-9 auxiliary complex > component MCM8 (1); Cell cycle organisation > DNA replication > initiation > MCM8-9 auxiliary complex > component MCM9 (1)
